Gut microbiome atlas model msp_0566: Exchange and demand reactions
Organism: unclassified Clostridiales 5 (metagenomic species pangenome msp_0566)
127 reactions.

Boundary reactions, boundary, both ways: Cl-; Cu2+; Mg; Ca2+; H2O; H2; Fe2+; fe3; L-Alanine; L-Arginine; L-Asparagine; L-Aspartate; L-Cysteine; L-Glutamate; L-Glutamine; L-Histidine; L-Isoleucine; L-Leucine; L-Lysine; L-Methionine; L-Phenylalanine; L-Threonine; L-Tryptophan; L-Tyrosine; L-Valine; Glycine; L-Proline; Mn2+; Co2+; Nitrate; Folate; H+; Zn2+; L-Serine.
Boundary reactions, boundary, closed by default: Sulfate; NH3; Nitrite; O2; H2S; Allantoin; Amylotriose; BIOT; Cytidine; D-Alanine; Deoxyguanosine; Deoxyinosine; Deoxyuridine; Glycerol; GSH; Guanine; Homocysteine; L-Inositol; Ornithine; PPi; XAN; 5'-Deoxyadenosine; Citrate; Cys-Gly; Glycolaldehyde; Maltohexaose; Methanol; N-Acetyl-D-glucosamine; PM; Putrescine; Sorbitol; Spermidine; Taurine; Thiamin; Adenine; Nicotinamide; 4-Hydroxybenzoate; D-Glutamate; N-Acetyl-D-mannosamine; Siroheme; Menaquinone 7; 2-Demethylmenaquinone 8; Menaquinone 8; Ubiquinone-8; Neu5Ac; Nicotinamide ribonucleotide; 1,2-Diacyl-sn-glycerol dioctadecanoyl; Amylose; H2O2; NO; Sulfite.
Boundary reactions, boundary, leaves the system: Biomass; Butyrate; D-Lactate; Ethanol; Formate; L-Lactate; Propionate; CO2; Acetate; Succinate; (S,S)-2,3-Butanediol; BDOH; Acetaldehyde; Acetoacetate; Formaldehyde; Fumarate; indol; Isovaleric acid.
Boundary reactions, boundary, enters the system: Phosphate; D-Glucose; Adenosine; AMP; Deoxyadenosine; Deoxycytidine; D-Ribose; Heme; HYXN; Inosine; LACT; Maltose; Niacin; Pyridoxal; Riboflavin; Sucrose; Uracil; Uridine; PAN; D-Fructose; L-Rhamnose; beta D-Galactose; Starch; N2.